A KEGG organism pathway
Organism: Magnetococcus marinus (Prokaryotes > Bacteria > other Pseudomonadota > Magnetococcus)
The steps and any description are KEGG's general ones. This genome's genes are matched to them by orthology.

## Genes
* Mmc1_0872: DNA-directed RNA polymerase subunit alpha [K03040; EC 2.7.7.6]
* Mmc1_0840: DNA-directed RNA polymerase subunit beta [K03043; EC 2.7.7.6]
* Mmc1_0841: DNA-directed RNA polymerase subunit beta' [K03046; EC 2.7.7.6]
* Mmc1_0252: DNA-directed RNA polymerase subunit omega [K03060; EC 2.7.7.6]

The pathway described above: RNA polymerase - Magnetococcus marinus
KEGG pathway mgm03020
Class: Genetic Information Processing > Transcription
